Lipoprotein biosynthesis (signal peptide cleavage) in Brumimicrobium oceani

Class: Protein modification. Proteins placed by automatic annotation (unreviewed entries).

Other members. Genes: lspA (DIT68_09960, A0A2U2XBW5)
